Protein homeostasis > ubiquitin-proteasome system > membrane-associated protein degradation > chloroplast-associated protein degradation (CHLORAD)
Phyllostachys edulis, MapMan bin assignment (PLAZA 5.0)

Identifier: 19.2.4.3
Parent bin: Protein homeostasis > ubiquitin-proteasome system > membrane-associated protein degradation
Child terms with annotated genes: Protein homeostasis > ubiquitin-proteasome system > membrane-associated protein degradation > chloroplast-associated protein degradation (CHLORAD) > E3 ubiquitin protein ligase (SP1) (1); Protein homeostasis > ubiquitin-proteasome system > membrane-associated protein degradation > chloroplast-associated protein degradation (CHLORAD) > protein retrotranslocase (SP2) (2)

Protein homeostasis > ubiquitin-proteasome system > membrane-associated protein degradation > chloroplast-associated protein degradation (CHLORAD) > E3 ubiquitin protein ligase (SP1) (1):
PH02Gene26332

Protein homeostasis > ubiquitin-proteasome system > membrane-associated protein degradation > chloroplast-associated protein degradation (CHLORAD) > protein retrotranslocase (SP2) (2):
- PH02Gene08484
- PH02Gene43802
